AGORA2 Bacteroides thetaiotaomicron 3731: Propanoate metabolism
Organism: Bacteroides thetaiotaomicron 3731
6 reactions and 11 genes.

reaction | equation | compartment | EC | gene rule | PMID
Acetoacetyl Coenzyme A:Acetate Coa-Transferase | Acetoacetate + ATP + CoA => Acetoacetyl-CoA + AMP + Diphosphate | cytosol | 6.2.1.16 | unknown gene and (Bacteroides_thetaiotaomicron_3731.RAST.CDS.2812 or Bacteroides_thetaiotaomicron_3731.RAST.CDS.3656 or Bacteroides_thetaiotaomicron_3731.RAST.CDS.3466 or Bacteroides_thetaiotaomicron_3731.RAST.CDS.213 or Bacteroides_thetaiotaomicron_3731.RAST.CDS.1611 or Bacteroides_thetaiotaomicron_3731.RAST.CDS.5923) | -
Methylmalonyl-CoA mutase | Succinyl-CoA <=> (R)-methylmalonyl-CoA(5-) | cytosol | 5.4.99.2 | Bacteroides_thetaiotaomicron_3731.RAST.CDS.3174 | -
methylmalonyl-CoA epimerase | (R)-methylmalonyl-CoA(5-) <=> (S)-methylmalonyl-CoA(5-) | cytosol | 5.1.99.1 | Bacteroides_thetaiotaomicron_3731.RAST.CDS.2197 | -
2-Oxobutanoate formate lyase | 2-Oxobutanoate + CoA => Formate + Propanoyl-CoA | cytosol | 2.3.1.54 | Bacteroides_thetaiotaomicron_3731.RAST.CDS.4478 | -
Phosphate acetyltransferase | phosphate + Propanoyl-CoA => CoA + Propanoyl phosphate | cytosol | 2.3.1.8 | Bacteroides_thetaiotaomicron_3731.RAST.CDS.4313 | -
Propionate kinase | ADP + Propanoyl phosphate <=> ATP + Propionate | cytosol | 2.7.2.1 | Bacteroides_thetaiotaomicron_3731.RAST.CDS.4314 | -